Pathway: Other types of O-glycan biosynthesis - Mycolicibacterium hassiacum
KEGG pathway mhas00514
Organism: Mycolicibacterium hassiacum (Prokaryotes > Bacteria > Actinomycetota > Mycolicibacterium)
Derived from the reference map by orthology, which does not show that the pathway is active here.
Class: Metabolism > Glycan biosynthesis and metabolism

O-linked glycosylation is the attachment of monosaccharides to the hydroxyl groups of amino acids, mostly serine and threonine, and is found in eukaryotes, archaea and bacteria. O-glycans exhibit diverse types of modifications where the innermost monosaccharide is N-acetylgalactosamine (map00512), mannose in mammals (map00515), and others (this map) including N-acetylglucosamine, fucose, glucose, galactose, mannose in yeast and arabinose in plants.

Reactions:
- Dolichyl phosphate D-mannose + [Protein]-L-serine <=> Dolichyl phosphate + G13027 (R07620, EC 2.4.1.109). Catalysed by dolichyl-phosphate-mannose-protein mannosyltransferase: pmt (MHAS_03331).
